Hopanoid biosynthesis in Vasconcelosia minhoensis LEGE 07310

Class: Secondary metabolite biosynthesis. Proteins placed by automatic annotation (unreviewed entries).

Other members. Genes: shc (IQ241_16035, A0A8J7DDH5)
